Organism: Rubrobacter marinus. Proteins placed by automatic annotation (unreviewed entries).

Sub-pathway: UDP-N-acetyl-alpha-D-glucosamine from N-acetyl-alpha-D-glucosamine 1-phosphate
Step 1 of 1: UDP-N-acetylglucosamine diphosphorylase (EC 2.7.7.23); glucosamine-1-phosphate N-acetyltransferase (EC 2.3.1.157). Genes: glmU (GBA65_13770, A0A6G8PYW8)
  N-acetyl-alpha-D-glucosamine 1-phosphate + UTP + H(+) = UDP-N-acetyl-alpha-D-glucosamine + diphosphate [RHEA:13509]
  alpha-D-glucosamine 1-phosphate + acetyl-CoA = N-acetyl-alpha-D-glucosamine 1-phosphate + CoA + H(+) [RHEA:13725]

Pathway: UDP-N-acetyl-alpha-D-glucosamine biosynthesis (nucleotide-sugar biosynthesis) in Rubrobacter marinus.
